Lelliottia_amnigena_S34_bc34__testmultiplegenomes_RAST_fbamodel_SEED_model (TheMEMOLab/SalmonMicrobialGenomeAtlas_SMGA): Starch and sucrose metabolism
Organism: Lelliottia amnigena
14 reactions and 25 genes.
The model file names no subsystems; reactions are grouped by the subsystem or pathway that their identifiers have in BiGG, VMH, KEGG or MetaCyc, so a group may be only a fragment of its pathway.

1. ATP alpha D glucose 1 phosphate adenylyltransferase, EC 2.7.7.27
   ATP + Glucose-1-phosphate → PPi + ADPglucose  (cytosol_0)
   Genes: Lelliottia_amnigena_S34_bc34__testmultiplegenomes.RAST.CDS.4387 or Lelliottia_amnigena_S34_bc34__testmultiplegenomes.RAST.CDS.4385 or Lelliottia_amnigena_S34_bc34__testmultiplegenomes.RAST.CDS.4386

2. Trehalose-6-phosphate phosphohydrolase, EC 3.1.3.12
   H2O + Trehalose 6-phosphate → Phosphate + TRHL  (cytosol_0)
   Genes: Lelliottia_amnigena_S34_bc34__testmultiplegenomes.RAST.CDS.2443

3. alpha,alpha-Trehalose glucohydrolase, EC 3.2.1.28
   H2O + TRHL ⇌ 2 D-Glucose  (cytosol_0)
   Genes: Lelliottia_amnigena_S34_bc34__testmultiplegenomes.RAST.CDS.4496 or (Lelliottia_amnigena_S34_bc34__testmultiplegenomes.RAST.CDS.2237 or Lelliottia_amnigena_S34_bc34__testmultiplegenomes.RAST.CDS.2238 or Lelliottia_amnigena_S34_bc34__testmultiplegenomes.RAST.CDS.2236 or Lelliottia_amnigena_S34_bc34__testmultiplegenomes.RAST.CDS.4496)

4. Amylomaltase (maltotetraose), EC 2.4.1.25, 2.4.1.8, 3.2.1.20
   Maltose + Maltotetraose ⇌ D-Glucose + Maltopentaose  (cytosol_0)
   Genes: Lelliottia_amnigena_S34_bc34__testmultiplegenomes.RAST.CDS.4373 or Lelliottia_amnigena_S34_bc34__testmultiplegenomes.RAST.CDS.4371 or Lelliottia_amnigena_S34_bc34__testmultiplegenomes.RAST.CDS.4372

5. Maltose phosphate 1 beta D glucosyltransferase, EC 2.4.1.8
   Phosphate + Maltose ⇌ D-Glucose + beta-D-Glucose 1-phosphate  (cytosol_0)
   Genes: Lelliottia_amnigena_S34_bc34__testmultiplegenomes.RAST.CDS.4383

6. Amylomaltase (maltopentaose), EC 2.4.1.25, 2.4.1.8, 3.2.1.20
   Maltose + Maltopentaose ⇌ D-Glucose + Maltohexaose  (cytosol_0)
   Genes: Lelliottia_amnigena_S34_bc34__testmultiplegenomes.RAST.CDS.4373 or Lelliottia_amnigena_S34_bc34__testmultiplegenomes.RAST.CDS.4371 or Lelliottia_amnigena_S34_bc34__testmultiplegenomes.RAST.CDS.4372

7. alpha,alpha-Trehalose-6-phosphate phosphoglucohydrolase, EC 3.2.1.122, 3.2.1.93
   H2O + Trehalose 6-phosphate ⇌ D-Glucose + D-glucose-6-phosphate  (cytosol_0)
   Genes: Lelliottia_amnigena_S34_bc34__testmultiplegenomes.RAST.CDS.5402

8. Amylomaltase (maltotriose), EC 2.4.1.25, 2.4.1.8, 3.2.1.20
   Maltose + Amylotriose ⇌ D-Glucose + Maltotetraose  (cytosol_0)
   Genes: Lelliottia_amnigena_S34_bc34__testmultiplegenomes.RAST.CDS.4372 or Lelliottia_amnigena_S34_bc34__testmultiplegenomes.RAST.CDS.4373 or Lelliottia_amnigena_S34_bc34__testmultiplegenomes.RAST.CDS.4371

9. Maltodextrin glucosidase (maltotriose), EC 2.4.1.8, 3.2.1.20
   H2O + Amylotriose ⇌ D-Glucose + Maltose  (cytosol_0)
   Genes: Lelliottia_amnigena_S34_bc34__testmultiplegenomes.RAST.CDS.5907

10. maltose glucohydrolase, EC 3.2.1.20
   H2O + Maltose → 2 D-Glucose  (cytosol_0)
   Genes: Lelliottia_amnigena_S34_bc34__testmultiplegenomes.RAST.CDS.5907 or Lelliottia_amnigena_S34_bc34__testmultiplegenomes.RAST.CDS.441

11. Sucrose 6-phosphate fructohydrolase, EC 3.2.1.26
   H2O + 6-Phosphosucrose ⇌ D-glucose-6-phosphate + D-Fructose  (cytosol_0)
   Genes: Lelliottia_amnigena_S34_bc34__testmultiplegenomes.RAST.CDS.1676 or Lelliottia_amnigena_S34_bc34__testmultiplegenomes.RAST.CDS.1675

12. beta-D-Glucose 1-phosphate 1,6-phosphomutase, EC 5.4.2.6
   beta-D-Glucose 6-phosphate → beta-D-Glucose 1-phosphate  (cytosol_0)
   Genes: Lelliottia_amnigena_S34_bc34__testmultiplegenomes.RAST.CDS.1957

13. Maltose-6'-phosphate 6-phosphoglucohydrolase, EC 3.2.1.122
   H2O + maltose-6-phosphate → D-Glucose + D-glucose-6-phosphate  (cytosol_0)
   Genes: Lelliottia_amnigena_S34_bc34__testmultiplegenomes.RAST.CDS.4852 or Lelliottia_amnigena_S34_bc34__testmultiplegenomes.RAST.CDS.3209 or Lelliottia_amnigena_S34_bc34__testmultiplegenomes.RAST.CDS.3210

14. cellobiose glucohydrolase, EC 3.2.1.21, 3.2.1.74
   H2O + CELB → 2 D-Glucose  (cytosol_0)
   Genes: Lelliottia_amnigena_S34_bc34__testmultiplegenomes.RAST.CDS.2831 or (Lelliottia_amnigena_S34_bc34__testmultiplegenomes.RAST.CDS.3653 or Lelliottia_amnigena_S34_bc34__testmultiplegenomes.RAST.CDS.3652 or Lelliottia_amnigena_S34_bc34__testmultiplegenomes.RAST.CDS.3651)

Genes: Lelliottia_amnigena_S34_bc34__testmultiplegenomes.RAST.CDS.5907, Lelliottia_amnigena_S34_bc34__testmultiplegenomes.RAST.CDS.441, Lelliottia_amnigena_S34_bc34__testmultiplegenomes.RAST.CDS.4373, Lelliottia_amnigena_S34_bc34__testmultiplegenomes.RAST.CDS.4371, Lelliottia_amnigena_S34_bc34__testmultiplegenomes.RAST.CDS.4372, Lelliottia_amnigena_S34_bc34__testmultiplegenomes.RAST.CDS.4387, Lelliottia_amnigena_S34_bc34__testmultiplegenomes.RAST.CDS.4385, Lelliottia_amnigena_S34_bc34__testmultiplegenomes.RAST.CDS.4386, Lelliottia_amnigena_S34_bc34__testmultiplegenomes.RAST.CDS.4383, Lelliottia_amnigena_S34_bc34__testmultiplegenomes.RAST.CDS.2443, Lelliottia_amnigena_S34_bc34__testmultiplegenomes.RAST.CDS.1957, Lelliottia_amnigena_S34_bc34__testmultiplegenomes.RAST.CDS.5402, Lelliottia_amnigena_S34_bc34__testmultiplegenomes.RAST.CDS.1676, Lelliottia_amnigena_S34_bc34__testmultiplegenomes.RAST.CDS.1675, Lelliottia_amnigena_S34_bc34__testmultiplegenomes.RAST.CDS.4852, Lelliottia_amnigena_S34_bc34__testmultiplegenomes.RAST.CDS.3209, Lelliottia_amnigena_S34_bc34__testmultiplegenomes.RAST.CDS.3210, Lelliottia_amnigena_S34_bc34__testmultiplegenomes.RAST.CDS.2831, Lelliottia_amnigena_S34_bc34__testmultiplegenomes.RAST.CDS.3653, Lelliottia_amnigena_S34_bc34__testmultiplegenomes.RAST.CDS.3652, Lelliottia_amnigena_S34_bc34__testmultiplegenomes.RAST.CDS.3651, Lelliottia_amnigena_S34_bc34__testmultiplegenomes.RAST.CDS.4496, Lelliottia_amnigena_S34_bc34__testmultiplegenomes.RAST.CDS.2237, Lelliottia_amnigena_S34_bc34__testmultiplegenomes.RAST.CDS.2238, Lelliottia_amnigena_S34_bc34__testmultiplegenomes.RAST.CDS.2236